16S rRNA modification in Lignipirellula cremea Pla85 3 4

Genome GCF_007751035.1 (Planctomycetota); 9 of 16 orthologous groups present.

- RsmA, 16S rRNA A1518 and A1519 N6-dimethyltransferase RsmA/KsgA/DIM1 (COG0030; EC 2.1.1.182): Pla8534_RS20410 (WP_145054939.1, 305 aa)
- RsmB, 16S rRNA C967 or C1407 C5-methylase, RsmB/RsmF family (COG0144; EC 2.1.1.176): Pla8534_RS25505 (WP_145056086.1, 319 aa)
- RsmD, 16S rRNA G966 N2-methylase RsmD (COG0742; EC 2.1.1.171): Pla8534_RS06640 (WP_145050478.1, 209 aa)
- RsmE, 16S rRNA U1498 N3-methylase RsmE (COG1385; EC 2.1.1.193): Pla8534_RS15545 (WP_145054078.1, 244 aa)
- RsmG, 16S rRNA G527 N7-methylase RsmG (COG0357; EC 2.1.1.170): Pla8534_RS12005 (WP_145053190.1, 254 aa)
- RmsH, 16S rRNA C1402 N4-methylase RsmH (COG0275; EC 2.1.1.199): Pla8534_RS28360 (WP_145056619.1, 309 aa)
- RsmI, 16S rRNA C1402 (ribose-2'-O) methylase RsmI (COG0313; EC 2.1.1.198): Pla8534_RS17640 (WP_145054444.1, 283 aa)
- RsuA, 16S rRNA U516 or 23S rRNA U2605 pseudouridylate synthase RsuA (COG1187; EC 5.4.99.19): Pla8534_RS27070 (WP_145056378.1, 419 aa)
- YbeY, 16S rRNA maturation RNase YbeY (COG0319): Pla8534_RS29780 (WP_145057154.1, 157 aa)
Not found in this genome: RsmC (COG2813), RimM (COG0806), IMP4 (COG2136), Nop10 (COG2260), Tsr3 (COG2042), GAR1 (COG3277), RlmE (COG0293)
